FGFR4 ligand binding and activation

Organism: Rattus norvegicus
Source: Reactome R-RNO-190322; GO: fibroblast growth factor receptor signaling pathway (GO:0008543)

Inferred computationally, by protein orthology, from the curated human pathway; names of forms and residue numbers follow that pathway's proteins.

References, PMID: 7518429, 15467729, 16597617, 1385111

Part of: Signaling by FGFR4
Sub-pathways:
- betaKlotho-mediated ligand binding

Steps in order:

Reaction 1: FGFR4 binds to FGF
Reaction: HS [extracellular region] + 2 FGFR4-binding FGFs [extracellular region] + 2 FGFR4 [plasma membrane] => FGFR4 homodimer bound to FGF [plasma membrane]
Positive regulators: HS [extracellular region]
Where:
  HS = heparan sulfate
  FGFR4-binding FGFs = any of FGF1, FGF2(143-288) (Fgf2), FGF4, FGF6, FGF8-1, FGF9, FGF16, FGF17-1, FGF18, FGF19, FGF20, GalNAc-T178-FGF23(25-251)
  GalNAc-T178-FGF23(25-251): with O-(N-acetylamino)galactosyl-L-threonine at 178
  FGFR4 homodimer bound to FGF = complex of FGFR4 homodimer, HS, 2 FGFR4-binding FGFs
  FGFR4 homodimer = complex of 2 FGFR4
References, PMID: 15863029, 1556106, 16597617, 24216509
Followed by: step 2

Reaction 2: Autocatalytic phosphorylation of FGFR4
Reaction: FGFR4 homodimer bound to FGF [plasma membrane] + 10 ATP [cytosol] => Activated FGFR4 homodimer [plasma membrane] + 10 ADP [cytosol]
Catalyst: FGFR4 homodimer bound to FGF [plasma membrane], protein tyrosine kinase activity (EC 2.7.10.2)
Where:
  Activated FGFR4 homodimer = complex of HS, 2 p-5Y-FGFR4 (Fgfr4), 2 FGFR4-binding FGFs
  p-5Y-FGFR4 (Fgfr4): with O4'-phospho-L-tyrosine at 643, O4'-phospho-L-tyrosine at 642, O4'-phospho-L-tyrosine at 719, O4'-phospho-L-tyrosine at 754, O4'-phospho-L-tyrosine at 764
References, PMID: 1656221, 8622701, 1379698, 11294897
Leads on, in another pathway, to: Activated FGFR4 binds SHC1 (in SHC-mediated cascade:FGFR4); Activated FGFR4 binds FRS2 (in FRS-mediated FGFR4 signaling); Activated FGFR4 binds PLCG1 (in Phospholipase C-mediated cascade; FGFR4); Activated FGFR4 binds FRS3 (in FRS-mediated FGFR4 signaling)

Participating genes (sub-pathways included) (14): Fgf1, Fgf16, Fgf17, Fgf18, Fgf19, Fgf2, Fgf20, Fgf23, Fgf4, Fgf6, Fgf8, Fgf9, Fgfr4, Klb